MapMan bin: Cell wall organisation > cell wall proteins > hydroxyproline-rich glycoprotein activities > extensin activities > extensin glycosylation > extensin serine O-alpha-galactosyltransferase
Species: Dioscorea dumetorum
Database: MapMan bin assignment (PLAZA 5.0)
Identifier: 21.4.1.3.3.1
Parent bin: Cell wall organisation > cell wall proteins > hydroxyproline-rich glycoprotein activities > extensin activities > extensin glycosylation

Genes assigned to this bin (2):
- DDU695G0009
- DDU879G0201
